# Selenocompound metabolism - Sorangium sp. So ce836
KEGG pathway sorg00450
Organism: Sorangium sp. So ce836 (Prokaryotes > Bacteria > Myxococcota > Sorangium)
Projected from a reference pathway through KEGG orthologs, so not all of it need apply to this organism.
Only part of this genome's gene assignments is listed here.
Class: Metabolism > Metabolism of other amino acids

Reactions
Se-Methyl-L-selenocysteine => Methaneselenol. Se-Methyl-L-selenocysteine + H2O <=> Pyruvate + Ammonia + Methaneselenol (R09366, EC 4.4.1.1). Catalysed by cystathionine gamma-lyase: metC (NQZ70_07649).
L-Selenocysteine => L-Selenocystathionine. O-Phosphorylhomoserine + L-Selenocysteine <=> L-Selenocystathionine + Orthophosphate (R04944, EC 2.5.1.48). Catalysed by cystathionine gamma-synthase: metB (NQZ70_00169), mgl (NQZ70_08952).
Selenohomocysteine => L-Selenomethionine. Selenohomocysteine + 5-Methyltetrahydropteroyltri-L-glutamate <=> L-Selenomethionine + Tetrahydropteroyltri-L-glutamate (R09365, EC 2.1.1.13, 2.1.1.14). Catalysed by 5-methyltetrahydrofolate--homocysteine methyltransferase: metH (NQZ70_07306); 5-methyltetrahydropteroyltriglutamate--homocysteine methyltransferase: NQZ70_02330, xecA1 (NQZ70_03343), metE (NQZ70_04871).
L-Selenomethionine => Methaneselenol. L-Selenomethionine + H2O <=> Methaneselenol + Ammonia + 2-Oxobutanoate (R04770, EC 4.4.1.1). Catalysed by cystathionine gamma-lyase: metC.
L-Selenocysteine => L-Selenocystathionine. O-Succinyl-L-homoserine + L-Selenocysteine <=> L-Selenocystathionine + Succinate (R04946, EC 2.5.1.48). Catalysed by cystathionine gamma-synthase: metB, mgl.
Selenite => Hydrogen selenide. Hydrogen selenide + 3 NADP+ + 3 H2O <=> Selenite + 3 NADPH + 5 H+ (R03596, EC 1.8.1.9). Catalysed by thioredoxin reductase (NADPH): trxB (NQZ70_08997).
Methylselenic acid => Methaneselenol. 2 NADPH + 2 H+ + Methylselenic acid <=> 2 NADP+ + 2 H2O + Methaneselenol (R09372, EC 1.8.1.9). Catalysed by thioredoxin reductase (NADPH): trxB.
